Fatty acid degradation - Sphaerochaeta globosa
KEGG pathway sbu00071
Organism: Sphaerochaeta globosa (Prokaryotes > Bacteria > Spirochaetota > Sphaerochaeta)
Derived from the reference map by orthology, which does not show that the pathway is active here.
Class: Metabolism > Lipid metabolism

Reactions
  3-Oxohexanoyl-CoA <=> Butanoyl-CoA + Acetyl-CoA. Acetyl-CoA + Butanoyl-CoA <=> CoA + 3-Oxohexanoyl-CoA (R01177, EC 2.3.1.9). Catalysed by acetyl-CoA C-acetyltransferase: SpiBuddy_2603.
  Acetoacetyl-CoA <=> Acetyl-CoA. 2 Acetyl-CoA <=> CoA + Acetoacetyl-CoA (R00238, EC 2.3.1.9). Catalysed by acetyl-CoA C-acetyltransferase: SpiBuddy_2603.
  Hexadecanoic acid <=> Palmitoyl-CoA. ATP + Hexadecanoic acid + CoA <=> AMP + Palmitoyl-CoA + Diphosphate (R01280, EC 6.2.1.3). Catalysed by long-chain-fatty-acid---CoA ligase: SpiBuddy_0867, SpiBuddy_1753, SpiBuddy_1756, SpiBuddy_1775, SpiBuddy_1942.
  Primary alcohol <=> Aldehyde. Primary alcohol + NAD+ <=> Aldehyde + NADH + H+ (R00623, EC 1.1.1.1). Catalysed by acetaldehyde dehydrogenase / alcohol dehydrogenase: SpiBuddy_0965.
  Aldehyde <=> Fatty acid. Aldehyde + NAD+ + H2O <=> Fatty acid + NADH + H+ (R00631, EC 1.2.1.3). Catalysed by aldehyde dehydrogenase (NAD+): SpiBuddy_1246.

Compounds on the reference map, across all species
CoA; Acetyl-CoA; Aldehyde; Butanoyl-CoA; Palmitoyl-CoA; Fatty acid; Primary alcohol; Acyl-carrier protein; Hexadecanoic acid; Acetoacetyl-CoA; Reduced rubredoxin; Oxidized rubredoxin; Glutarate; Hexadecanal; Glutaryl-CoA; Long-chain fatty acid; 1-Hexadecanol; Crotonoyl-CoA; (S)-3-Hydroxybutanoyl-CoA; Alkane; Lauroyl-CoA; Octanoyl-CoA; Tetradecanoyl-CoA; L-Palmitoylcarnitine; 2-trans-Dodecenoyl-CoA; omega-Hydroxy fatty acid; (R)-3-Hydroxybutanoyl-CoA; alpha-Hydroxy fatty acid; (S)-3-Hydroxyhexadecanoyl-CoA; 3-Oxopalmitoyl-CoA; (S)-3-Hydroxytetradecanoyl-CoA; 3-Oxotetradecanoyl-CoA; (S)-3-Hydroxydodecanoyl-CoA; 3-Oxododecanoyl-CoA; (S)-Hydroxydecanoyl-CoA; 3-Oxodecanoyl-CoA; (S)-3-Hydroxyoctanoyl-CoA; 3-Oxooctanoyl-CoA; (S)-Hydroxyhexanoyl-CoA; 3-Oxohexanoyl-CoA; Hexanoyl-CoA; trans-Hex-2-enoyl-CoA; trans-Hexadec-2-enoyl-CoA; trans-Tetradec-2-enoyl-CoA; Decanoyl-CoA; trans-Dec-2-enoyl-CoA; trans-Oct-2-enoyl-CoA; trans,cis-Lauro-2,6-dienoyl-CoA; cis,cis-3,6-Dodecadienoyl-CoA; Long-chain acyl-[acyl-carrier protein]

Modules complete in this genome
  beta-Oxidation, acyl-CoA synthesis (M00086)

Related pathways
  Citrate cycle (TCA cycle); Fatty acid biosynthesis; Glycerolipid metabolism; Glyoxylate and dicarboxylate metabolism; Butanoate metabolism
